Tricarboxylic acid cycle in Fictibacillus enclensis

Class: Carbohydrate metabolism. Proteins placed by automatic annotation (unreviewed entries).

Sub-pathway: oxaloacetate from (S)-malate (quinone route)
Step 1 of 1: malate dehydrogenase (quinone) (EC 1.1.5.4). Genes: mqo (AS030_19400, A0A0V8J207)
  (S)-malate + a quinone = a quinol + oxaloacetate [RHEA:46012]

Sub-pathway: isocitrate from oxaloacetate
Step 1 of 2: citrate synthase (unknown stereospecificity) (EC 2.3.3.16); citrate (Si)-synthase (EC 2.3.3.1). Genes: AS030_11205 (A0A0V8J8B0), AS030_14125 (A0A0V8J9Y4)
  oxaloacetate + acetyl-CoA + H2O = citrate + CoA + H(+) [RHEA:16845]
Step 2 of 2: aconitate hydratase (EC 4.2.1.3). Genes: AS030_06855 (A0A0V8JE63)
  citrate = D-threo-isocitrate [RHEA:10336]

Sub-pathway: succinate from succinyl-CoA (ligase route)
Step 1 of 1: succinate--CoA ligase (ADP-forming) (EC 6.2.1.5); succinate--CoA ligase (GDP-forming) (EC 6.2.1.4). Genes: sucD (AS030_05915, A0A0V8JDS8), sucC (AS030_05910, A0A0V8JEE8)
  succinate + ATP + CoA = succinyl-CoA + ADP + phosphate [RHEA:17661]
  GTP + succinate + CoA = succinyl-CoA + GDP + phosphate [RHEA:22120]
